Organism: Streptosporangium saharense. Proteins placed by automatic annotation (unreviewed entries).

Sub-pathway: D-alanine from L-alanine
Step 1 of 1: alanine racemase (EC 5.1.1.1). Genes: FHS44_001006 (A0A7W7VL12)
  L-alanine = D-alanine [RHEA:20249]

Pathway: D-alanine biosynthesis (amino-acid biosynthesis) in Streptosporangium saharense.
